AGORA2 Lachnospiraceae nov ERR1022381: Glutamate metabolism
Organism: Lachnospiraceae nov ERR1022381
6 reactions and 13 genes.
Reactions are grouped by the subsystem they have in other AGORA2 strains.

reaction | equation | compartment | EC | gene rule | PMID
D-alanine transaminase | 2-Oxoglutarate + D-alanine <-> D-Glutamate + Pyruvate | cytoplasm | 2.6.1.21 | ERR1022381.contigs.RAST.CDS.5400 | -
Glutamine Synthetase | ATP + L-glutamate + Ammonium -> ADP + L-glutamine + H+ + phosphate | cytoplasm | 6.3.1.2 | ERR1022381.contigs.RAST.CDS.1962 or ERR1022381.contigs.RAST.CDS.3953 | -
glutaminase | L-glutamine + H2O -> L-glutamate + Ammonium | cytoplasm | 1.4.1.13, 1.4.7.1, 3.5.1.2, 3.5.1.38, 4.3.3.6, 6.3.4.2, 6.3.5.2, 6.3.5.4, 6.3.5.5 | ERR1022381.contigs.RAST.CDS.5232 | -
glutamate dehydrogenase (NAD) | L-glutamate + H2O + NAD+ -> 2-Oxoglutarate + H+ + NADH + Ammonium | cytoplasm | 1.4.1.4 | ERR1022381.contigs.RAST.CDS.211 | -
glutamate dehydrogenase (NADP) | L-glutamate + H2O + NADP+ <-> 2-Oxoglutarate + H+ + NADPH + Ammonium | cytoplasm | 1.4.1.4 | ERR1022381.contigs.RAST.CDS.211 or ERR1022381.contigs.RAST.CDS.554 | -
L-Glutamate:NADP+ oxidoreductase (transaminating) | 2 L-glutamate + NADP+ <-> 2-Oxoglutarate + L-glutamine + H+ + NADPH | cytoplasm | 1.4.1.13 | (ERR1022381.contigs.RAST.CDS.1810 or ERR1022381.contigs.RAST.CDS.5079 or ERR1022381.contigs.RAST.CDS.2983 or ERR1022381.contigs.RAST.CDS.5219) and (ERR1022381.contigs.RAST.CDS.5220 or ERR1022381.contigs.RAST.CDS.5385 or ERR1022381.contigs.RAST.CDS.2803) | -